Organism: Cognatishimia maritima. Proteins placed by automatic annotation (unreviewed entries).

Sub-pathway: L-seryl-tRNA(Sec) from L-serine and tRNA(Sec)
Step 1 of 1: serine--tRNA ligase (EC 6.1.1.11). Genes: serS (SAMN04488044_0720, A0A1M5JP79)
  tRNA(Sec) + L-serine + ATP = L-seryl-tRNA(Sec) + AMP + diphosphate + H(+) [RHEA:42580]
  tRNA(Ser) + L-serine + ATP = L-seryl-tRNA(Ser) + AMP + diphosphate + H(+) [RHEA:12292]

Pathway: selenocysteinyl-tRNA(Sec) biosynthesis (aminoacyl-trna biosynthesis) in Cognatishimia maritima.
